DAP12 signaling

Organism: Mus musculus
Source: Reactome R-MMU-2424491

Inferred computationally, by protein orthology, from the curated human pathway; names of forms and residue numbers follow that pathway's proteins.

Part of: DAP12 interactions

PMID: 17220916, 17110943, 15884055

Steps in order:

1. Recruitment of SYK to p-DAP12
SYK [cytosol] + DAP12 receptors:p-Y91,Y102-DAP12 dimer [plasma membrane] → DAP12 receptors:p-DAP12:SYK [plasma membrane]
Where:
  DAP12 receptors:p-Y91,Y102-DAP12 dimer = complex of FYN,LCK, DAP12 receptors, p-Y91,Y102-DAP12 dimer
  FYN,LCK = any of Fyn, LCK
  DAP12 receptors = any of CD94:NKG2C:HLA-E, NKG2D dimer, TREM2
  CD94:NKG2C:HLA-E = complex of HLA-E, CD94:NKG2C
  HLA-E = complex of Ghost homologue of HLA class I histocompatibility antigen, E alpha chain precursor, B2M(21-119)
  CD94:NKG2C = complex of Homologues of KLRC2, KLRD1
  Homologues of KLRC2 = any of Klrc3, KLRC2, Klrc1
  NKG2D dimer = complex of 2 KLRK1
  p-Y91,Y102-DAP12 dimer = complex of 2 p-Y91,Y102-TYROBP (Tyrobp)
  p-Y91,Y102-TYROBP (Tyrobp): with O4'-phospho-L-tyrosine at 91, O4'-phospho-L-tyrosine at 102
  DAP12 receptors:p-DAP12:SYK = complex of SYK, DAP12 receptors:p-Y91,Y102-DAP12 dimer
PMID: 9830044, 9396765, 18691974, 9490415
Next: step 2

2. Phosphorylation of SYK
6 ATP [cytosol] + DAP12 receptors:p-DAP12:SYK [plasma membrane] → DAP12 Receptors:p-DAP12:p-6Y-SYK [plasma membrane] + 6 ADP [cytosol]
Catalyst: DAP12 receptors:p-DAP12:SYK [plasma membrane], protein tyrosine kinase activity (active unit: SYK) (EC 2.7.10.2)
Where:
  DAP12 Receptors:p-DAP12:p-6Y-SYK = complex of DAP12 receptors:p-Y91,Y102-DAP12 dimer, p-6Y-SYK (Syk)
  p-6Y-SYK (Syk): with O4'-phospho-L-tyrosine at 348, O4'-phospho-L-tyrosine at 352, O4'-phospho-L-tyrosine at 525, O4'-phospho-L-tyrosine at 526, O4'-phospho-L-tyrosine at 131, O4'-phospho-L-tyrosine at 323
PMID: 9830044, 9396765, 20554527
Next: step 7, step 3, step 15, step 13, step 9, step 12

3. Phosphorylation of LAT by p-SYK
5 ATP [cytosol] + LAT [plasma membrane] → 5 ADP [cytosol] + phospho-Lat {O4'-phospho-L-tyrosine at 127, O4'-phospho-L-tyrosine at 132, O4'-phospho-L-tyrosine at 171, O4'-phospho-L-tyrosine at 191, O4'-phospho-L-tyrosine at 226} [plasma membrane]
Catalyst: DAP12 Receptors:p-DAP12:p-6Y-SYK [plasma membrane], protein tyrosine kinase activity (active unit: SYK/LCK/ZAP-70) (EC 2.7.10.2)
PMID: 10072481, 11752630, 11368773, 16938345
Next: step 4

4. Recruitment of GRB2:SOS to p-5Y-LAT
phospho-Lat {O4'-phospho-L-tyrosine at 127, O4'-phospho-L-tyrosine at 132, O4'-phospho-L-tyrosine at 171, O4'-phospho-L-tyrosine at 191, O4'-phospho-L-tyrosine at 226} [plasma membrane] + p-SHC1:GRB2:SOS [cytosol] → p-5Y-LAT:p-SHC1:GRB2:SOS1 [plasma membrane]
Where:
  p-SHC1:GRB2:SOS = complex of phospho-Shc1(111-583) {O4'-phospho-L-tyrosine at 239, O4'-phospho-L-tyrosine at 240, O4'-phospho-L-tyrosine at 317}, GRB2-1:SOS1
  GRB2-1:SOS1 = complex of SOS1, GRB2-1
  p-5Y-LAT:p-SHC1:GRB2:SOS1 = complex of phospho-Lat {O4'-phospho-L-tyrosine at 127, O4'-phospho-L-tyrosine at 132, O4'-phospho-L-tyrosine at 171, O4'-phospho-L-tyrosine at 191, O4'-phospho-L-tyrosine at 226}, p-SHC1:GRB2:SOS
PMID: 20610546, 8663278, 10811803, 8493579
Follows, from another pathway: Interaction of GRB2:SOS complex with p-SHC1 (in FCERI mediated MAPK activation)
Next: step 5, step 8
Leads on, in another pathway, to: RAS GEFs promote RAS nucleotide exchange (in RAF/MAP kinase cascade)

5. Recruitment of GADS:SLP-76 to p-5Y-LAT
GADS:SLP76 [cytosol] + p-5Y-LAT:p-SHC1:GRB2:SOS1 [plasma membrane] → p-5Y-LAT:p-SHC1:GRB2:SOS1:GADS:SLP76 [plasma membrane]
Where:
  GADS:SLP76 = complex of Lcp2, GRAP2
  p-5Y-LAT:p-SHC1:GRB2:SOS1:GADS:SLP76 = complex of GADS:SLP76, p-5Y-LAT:p-SHC1:GRB2:SOS1
PMID: 16467851, 11390650, 15065860, 11607830, 12496416, 10224278, 10021361
Next: step 6
Leads on, in another pathway, to: Phosphorylation of SLP-76 by p-SYK (in FCERI mediated MAPK activation)

6. Recruitment of PLC-gamma to SLP-76 and p-5Y-LAT
PLC gamma1,2 [cytosol] + p-5Y-LAT:p-SHC1:GRB2:SOS1:GADS:SLP76 [plasma membrane] → p-5Y-LAT:p-SHC1:GRB2:SOS1:GADS:SLP76:PLCG [plasma membrane]
Where:
  PLC gamma1,2 = any of PLCG1, Plcg2
  p-5Y-LAT:p-SHC1:GRB2:SOS1:GADS:SLP76:PLCG = complex of PLC gamma1,2, p-5Y-LAT:p-SHC1:GRB2:SOS1:GADS:SLP76
PMID: 12471105, 9830044, 12640123, 20484116, 11390650, 15065860, 16081816, 12496416, 10811803
Next: step 7

7. Phosphorylation of SLP-76 by p-SYK
3 ATP [cytosol] + p-5Y-LAT:p-SHC1:GRB2:SOS1:GADS:SLP76:PLCG [plasma membrane] → 3 ADP [cytosol] + p-5Y-LAT:p-SHC1:GRB2:SOS1:GADS:p-Y113,Y128,Y145-SLP-76:PLCG [plasma membrane]
Catalyst: DAP12 Receptors:p-DAP12:p-6Y-SYK [plasma membrane], protein tyrosine kinase activity (active unit: SYK/LCK/ZAP-70) (EC 2.7.10.2)
Where:
  p-5Y-LAT:p-SHC1:GRB2:SOS1:GADS:p-Y113,Y128,Y145-SLP-76:PLCG = complex of PLC gamma1,2, GADS:p-Y113,Y128,Y145-SLP-76, p-5Y-LAT:p-SHC1:GRB2:SOS1
  GADS:p-Y113,Y128,Y145-SLP-76 = complex of GRAP2, phospho-Lcp2
  phospho-Lcp2: with O4'-phospho-L-tyrosine at 113, O4'-phospho-L-tyrosine at 128, O4'-phospho-L-tyrosine at 145
PMID: 19592646, 17420479, 8702662, 10026222
Next: step 11

8. SOS mediated nucleotide exchange of RAS (SHC)
GTP [cytosol] + p21 RAS:GDP [plasma membrane] → p21 RAS:GTP [plasma membrane] + GDP [cytosol]
Catalyst: p-5Y-LAT:p-SHC1:GRB2:SOS1 [plasma membrane], guanyl-nucleotide exchange factor activity (active unit: SOS1)
Where:
  p21 RAS:GDP = complex of mature p21 RAS, GDP
  mature p21 RAS = any of S-Farn-Me-PalmS KRAS4A (Kras), S-Farn-Me PalmS NRAS (Nras), S-Farn-Me-2xPalmS HRAS (Hras), S-Farn-Me KRAS4B (Kras)
  S-Farn-Me-PalmS KRAS4A (Kras): with S-farnesyl-L-cysteine methyl ester at 186, S-palmitoyl-L-cysteine at 180
  S-Farn-Me PalmS NRAS (Nras): with S-farnesyl-L-cysteine methyl ester at 186, S-palmitoyl-L-cysteine at 181
  S-Farn-Me-2xPalmS HRAS (Hras): with S-farnesyl-L-cysteine methyl ester at 186, S-palmitoyl-L-cysteine at 181, S-palmitoyl-L-cysteine at 184
  S-Farn-Me KRAS4B (Kras): with S-farnesyl-L-cysteine methyl ester at 185
  p21 RAS:GTP = complex of mature p21 RAS, GTP
PMID: 9690470

9. p85 regulatory unit of PI3K binds p-6Y-SYK
DAP12 Receptors:p-DAP12:p-6Y-SYK [plasma membrane] + PI3K [cytosol] → DAP12 Receptors:p-DAP12:p-6Y-SYK:PI3K [plasma membrane]
Where:
  PI3K = complex of PI3K-catalytic subunit, PI3K-regulatory subunit
  PI3K-catalytic subunit = any of Pik3ca, PIK3CB
  PI3K-regulatory subunit = any of PIK3R1, PIK3R2
  DAP12 Receptors:p-DAP12:p-6Y-SYK:PI3K = complex of PI3K, DAP12 receptors:p-Y91,Y102-DAP12 dimer, p-6Y-SYK (Syk)
PMID: 15536084, 11907067
Next: step 10

10. PI3K phosphorylates PIP2 to PIP3
ATP [cytosol] + PIP2 [plasma membrane] → PIP3 [plasma membrane] + ADP [cytosol]
Catalyst: DAP12 Receptors:p-DAP12:p-6Y-SYK:PI3K [plasma membrane], 1-phosphatidylinositol-4,5-bisphosphate 3-kinase activity (active unit: PI3K) (EC 2.7.1.153)
Where:
  PIP2 = 1-phosphatidyl-1D-myo-inositol 4,5-bisphosphate(5-)
  PIP3 = 1-phosphatidyl-1D-myo-inositol 3,4,5-trisphosphate(7-)
PMID: 9192891, 15536084, 12660731, 9695188, 9430633
Next: step 11

11. Recruitment of VAV and BTK to p-SLP-76
Btk [cytosol] + PIP3 [plasma membrane] + VAV2,VAV3 [cytosol] + p-5Y-LAT:p-SHC1:GRB2:SOS1:GADS:p-Y113,Y128,Y145-SLP-76:PLCG [plasma membrane] → p-5Y-LAT:GRB2:SOS1:GADS:p-Y113,Y128,Y145-SLP-76:PLCG:VAV:BTK:PIP3 [plasma membrane]
Where:
  VAV2,VAV3 = any of VAV2, VAV3
  p-5Y-LAT:GRB2:SOS1:GADS:p-Y113,Y128,Y145-SLP-76:PLCG:VAV:BTK:PIP3 = complex of PIP3, Btk, VAV2,VAV3, p-5Y-LAT:p-SHC1:GRB2:SOS1:GADS:p-Y113,Y128,Y145-SLP-76:PLCG
PMID: 21659545, 10934226, 15365099, 12640123
Next: step 15, step 12

12. Phosphorylation of BTK by p-SYK
p-5Y-LAT:GRB2:SOS1:GADS:p-Y113,Y128,Y145-SLP-76:PLCG:VAV:BTK:PIP3 [plasma membrane] + 2 ATP [cytosol] → 2 ADP [cytosol] + p-5Y-LAT:GRB2:SOS1:GADS:p-3Y-SLP-76:PLCG:VAV:p-Y223,Y551-BTK [plasma membrane]
Catalyst: DAP12 Receptors:p-DAP12:p-6Y-SYK [plasma membrane], protein tyrosine kinase activity (active unit: SYK/LCK/ZAP-70) (EC 2.7.10.2)
Where:
  p-5Y-LAT:GRB2:SOS1:GADS:p-3Y-SLP-76:PLCG:VAV:p-Y223,Y551-BTK = complex of p-Y551,Y223-Btk, PIP3, VAV2,VAV3, p-5Y-LAT:p-SHC1:GRB2:SOS1:GADS:p-Y113,Y128,Y145-SLP-76:PLCG
  p-Y551,Y223-Btk: with O4'-phospho-L-tyrosine at 551, O4'-phospho-L-tyrosine at 223
PMID: 21659545, 8629002
Next: step 13

13. Phosphorylation of PLC-gamma by p-BTK/p-SYK
4 ATP [cytosol] + p-5Y-LAT:GRB2:SOS1:GADS:p-3Y-SLP-76:PLCG:VAV:p-Y223,Y551-BTK [plasma membrane] → p-5Y-LAT:GRB2:SOS:GADS:p-3Y-SLP-76:p-2Y-BTK:VAV:p-PLCG [plasma membrane] + 4 ADP [cytosol]
Catalyst: p-SYK/p-BTK [plasma membrane], protein tyrosine kinase activity (active unit: p-SYK,p-BTK) (EC 2.7.10.2)
Where:
  p-5Y-LAT:GRB2:SOS:GADS:p-3Y-SLP-76:p-2Y-BTK:VAV:p-PLCG = complex of p-Y551,Y223-Btk, PIP3, VAV2,VAV3, p-5Y-LAT:p-SHC1:GRB2:SOS1:GADS:p-Y113,Y128,Y145-SLP-76:p-PLCG
  p-5Y-LAT:p-SHC1:GRB2:SOS1:GADS:p-Y113,Y128,Y145-SLP-76:p-PLCG = complex of GADS:p-Y113,Y128,Y145-SLP-76, p-5Y-LAT:p-SHC1:GRB2:SOS1, p-4Y-PLCG
  p-4Y-PLCG = any of phospho-Plcg2 {O4'-phospho-L-tyrosine at 753, O4'-phospho-L-tyrosine at 759, O4'-phospho-L-tyrosine at 1217, O4'-phospho-L-tyrosine at 1197}, p-4Y-PLCG1 (Plcg1)
  p-4Y-PLCG1 (Plcg1): with O4'-phospho-L-tyrosine at 472, O4'-phospho-L-tyrosine at 771, O4'-phospho-L-tyrosine at 783, O4'-phospho-L-tyrosine at 1253
  p-SYK/p-BTK = any of DAP12 Receptors:p-DAP12:p-6Y-SYK, p-5Y-LAT:GRB2:SOS1:GADS:p-3Y-SLP-76:PLCG:VAV:p-Y223,Y551-BTK
PMID: 21659545, 1708307, 11507089, 15184383, 8657103
Next: step 14

14. Release of p-PLCG1
p-5Y-LAT:GRB2:SOS:GADS:p-3Y-SLP-76:p-2Y-BTK:VAV:p-PLCG → p-5Y-LAT:GRB2:SOS:GADS:p-3Y-SLP-76:p-2Y-BTK:VAV + p-4Y-PLCG
Takes place in: plasma membrane
Where:
  p-5Y-LAT:GRB2:SOS:GADS:p-3Y-SLP-76:p-2Y-BTK:VAV = complex of p-Y551,Y223-Btk, PIP3, VAV2,VAV3, GADS:p-Y113,Y128,Y145-SLP-76, p-5Y-LAT:p-SHC1:GRB2:SOS1
PMID: 11048639, 2374928, 12911816

15. Phosphorylation and activation of VAV2/VAV3 by SYK
p-5Y-LAT:GRB2:SOS1:GADS:p-Y113,Y128,Y145-SLP-76:PLCG:VAV:BTK:PIP3 [plasma membrane] + ATP [cytosol] → ADP [cytosol] + p-5Y-LAT:PLCG1:GADS:p-3Y-SLP-76:BTK:p-VAV [plasma membrane]
Catalyst: DAP12 Receptors:p-DAP12:p-6Y-SYK [plasma membrane], protein tyrosine kinase activity (active unit: SYK/LCK/ZAP-70) (EC 2.7.10.2)
Where:
  p-5Y-LAT:PLCG1:GADS:p-3Y-SLP-76:BTK:p-VAV = complex of Btk, PIP3, p-5Y-LAT:p-SHC1:GRB2:SOS1:GADS:p-Y113,Y128,Y145-SLP-76:PLCG, p-Y172-VAV2,p-Y173-VAV3
  p-Y172-VAV2,p-Y173-VAV3 = any of phospho-Vav2, phospho-Vav3
  phospho-Vav2: with O4'-phospho-L-tyrosine at 172
  phospho-Vav3: with O4'-phospho-L-tyrosine at 173
PMID: 11007481, 8986718
Next: step 16

16. Activation of RAC1 by VAV2/3
GTP [cytosol] + RAC1:GDP [cytosol] → Rac1:GTP [plasma membrane] + GDP [cytosol]
Catalyst: p-5Y-LAT:PLCG1:GADS:p-3Y-SLP-76:BTK:p-VAV [plasma membrane], guanyl-nucleotide exchange factor activity (active unit: p-Y172-VAV2,p-Y173-VAV3)
Where:
  RAC1:GDP = complex of RAC1, GDP
  Rac1:GTP = complex of GTP, Rac1
PMID: 10744696, 11094073

Participating genes (30): B2m, Btk, Fyn, Grap2, Grb2, Hras, Klrc1, Klrc2, Klrc3, Klrd1, Klrk1, Kras, Lat, Lck, Lcp2, Nras, Pik3ca, Pik3cb, Pik3r1, Pik3r2, Plcg1, Plcg2, Rac1, Shc1, Sos1, Syk, Trem2, Tyrobp, Vav2, Vav3